Phosphatidylethanolamine biosynthesis in Clostridium cadaveris

Class: Phospholipid metabolism. Proteins placed by automatic annotation (unreviewed entries).

Sub-pathway: phosphatidylethanolamine from CDP-diacylglycerol
Step 2 of 2: phosphatidylserine decarboxylase (EC 4.1.1.65). Genes: psd (SAMN04487885_13716, A0A1I2QF84)
  a 1,2-diacyl-sn-glycero-3-phospho-L-serine + H(+) = a 1,2-diacyl-sn-glycero-3-phosphoethanolamine + CO2 [RHEA:20828]
